EMBL GEMs Bartonella tribocorum CIP 105476: Aromatic Compounds Degradation, B Ketoadipate pathway
Organism: Bartonella tribocorum CIP 105476
5 reactions.
The model file names no subsystems; reactions are grouped by the subsystem or pathway that their identifiers have in BiGG, VMH, KEGG or MetaCyc, so a group may be only a fragment of its pathway.

reaction | equation | compartment | EC | gene rule | PMID
DHSKDH: Dehydroshikimate dehydratase | 3-Dehydroshikimate -> H2O + 3,4-Dihydroxybenzoate | cytosol | 4.2.1.118 | - | -
PCADYOX: Protocatechuate 3 4 dioxygenase | O2 + 3,4-Dihydroxybenzoate -> 2 H+ + Cis,cis-Butadiene-1,2,4-tricarboxylate | cytosol | 1.13.11.3 | - | -
MUCCY_kt: MUCCY kt | H+ + Cis,cis-Butadiene-1,2,4-tricarboxylate -> 4-Carboxymuconolactone | cytosol | 5.5.1.2 | - | -
4CMLCL_kt: 4CMLCL kt | H+ + 4-Carboxymuconolactone -> CO2 + 5-Oxo-4,5-dihydrofuran-2-acetate | cytosol | 4.1.1.44 | - | -
OXOAEL: 3-oxoadipate enol-lactone hydrolase | H2O + 5-Oxo-4,5-dihydrofuran-2-acetate -> H+ + 3-Oxoadipate | cytosol | 3.1.1.24 | - | -